Organism: Homo sapiens

Components:
DPEP1 (Dipeptidase 1, UniProt P16444)
CYB561 (Transmembrane ascorbate-dependent reductase CYB561, UniProt P49447)
TMEM258 (Dolichyl-diphosphooligosaccharide--protein glycosyltransferase subunit TMEM258, UniProt P61165)
STEAP3 (Metalloreductase STEAP3, UniProt Q658P3)
STEAP2 (Metalloreductase STEAP2, UniProt Q8NFT2)
GPR137 (Integral membrane protein GPR137, UniProt Q96N19)
GBA2 (Non-lysosomal glucosylceramidase, UniProt Q9HCG7)

hu.MAP: huMAP3_01801.1
Evidence: machine learning method evidence used in automatic assertion (ECO:0008004)

Complex: Predicted complex CYB561-DPEP1-GBA2-GPR137 and others
Complex Portal accession: CPX-17260